Lipid IV(A) biosynthesis in Salmonella enterica subsp. enterica serovar Typhimurium str. 14028S

Class: Glycolipid biosynthesis. Proteins placed by automatic annotation (unreviewed entries).

Sub-pathway: lipid IV(A) from (3R)-3-hydroxytetradecanoyl-[acyl-carrier-protein] and UDP-N-acetyl-alpha-D-glucosamine
Step 1 of 6: acyl-[acyl-carrier-protein]--UDP-N-acetylglucosamine O-acyltransferase (EC 2.3.1.129). Genes: lpxA (STM14_0270, A0A0F6AX32)
  a (3R)-hydroxyacyl-[ACP] + UDP-N-acetyl-alpha-D-glucosamine = a UDP-3-O-[(3R)-3-hydroxyacyl]-N-acetyl-alpha-D-glucosamine + holo-[ACP] [RHEA:67812]
Step 2 of 6: UDP-3-O-acyl-N-acetylglucosamine deacetylase (EC 3.5.1.108). Genes: lpxC (STM14_0160, A0A0F6AWS6)
  a UDP-3-O-[(3R)-3-hydroxyacyl]-N-acetyl-alpha-D-glucosamine + H2O = a UDP-3-O-[(3R)-3-hydroxyacyl]-alpha-D-glucosamine + acetate [RHEA:67816]
Step 3 of 6: UDP-3-O-(3-hydroxymyristoyl)glucosamine N-acyltransferase (EC 2.3.1.191). Genes: lpxD (STM14_0268, A0A0F6AX30)
  a UDP-3-O-[(3R)-3-hydroxyacyl]-alpha-D-glucosamine + a (3R)-hydroxyacyl-[ACP] = a UDP-2-N,3-O-bis[(3R)-3-hydroxyacyl]-alpha-D-glucosamine + holo-[ACP] + H(+) [RHEA:53836]
  UDP-3-O-[(3R)-3-hydroxytetradecanoyl]-alpha-D-glucosamine + (3R)-hydroxytetradecanoyl-[ACP] = UDP-2-N,3-O-bis[(3R)-3-hydroxytetradecanoyl]-alpha-D-glucosamine + holo-[ACP] + H(+) [RHEA:17817]
Step 4 of 6: UDP-2,3-diacylglucosamine diphosphatase (EC 3.6.1.54). Genes: lpxH (STM14_0625, A0A0F6AY20)
  UDP-2-N,3-O-bis[(3R)-3-hydroxytetradecanoyl]-alpha-D-glucosamine + H2O = 2-N,3-O-bis[(3R)-3-hydroxytetradecanoyl]-alpha-D-glucosaminyl 1-phosphate + UMP + 2 H(+) [RHEA:25213]
Step 5 of 6: lipid-A-disaccharide synthase (EC 2.4.1.182). Genes: lpxB (STM14_0271, A0A0F6AX33)
  a lipid X + a UDP-2-N,3-O-bis[(3R)-3-hydroxyacyl]-alpha-D-glucosamine = a lipid A disaccharide + UDP + H(+) [RHEA:67828]
  2-N,3-O-bis[(3R)-3-hydroxytetradecanoyl]-alpha-D-glucosaminyl 1-phosphate + UDP-2-N,3-O-bis[(3R)-3-hydroxytetradecanoyl]-alpha-D-glucosamine = lipid A disaccharide (E. coli) + UDP + H(+) [RHEA:22668]
Step 6 of 6: tetraacyldisaccharide 4'-kinase (EC 2.7.1.130). Genes: lpxK (STM14_1114, A0A0F6AZD4)
  a lipid A disaccharide + ATP = a lipid IVA + ADP + H(+) [RHEA:67840]
